Organism: Parageobacillus caldoxylosilyticus NBRC 107762. Proteins placed by automatic annotation (unreviewed entries).

Member: glucosamine-1-phosphate N-acetyltransferase (EC 2.3.1.157); UDP-N-acetylglucosamine diphosphorylase (EC 2.7.7.23). Genes: glmU (GCA01S_046_00320, A0A023DHT8)
  alpha-D-glucosamine 1-phosphate + acetyl-CoA = N-acetyl-alpha-D-glucosamine 1-phosphate + CoA + H(+) [RHEA:13725]
  N-acetyl-alpha-D-glucosamine 1-phosphate + UTP + H(+) = UDP-N-acetyl-alpha-D-glucosamine + diphosphate [RHEA:13509]

Pathway: LPS lipid A biosynthesis (bacterial outer membrane biogenesis) in Parageobacillus caldoxylosilyticus NBRC 107762.
